ADP-L-glycero-beta-D-manno-heptose biosynthesis in Fibrisoma limi BUZ 3

Class: Nucleotide-sugar biosynthesis. Proteins placed by automatic annotation (unreviewed entries).

Sub-pathway: ADP-L-glycero-beta-D-manno-heptose from D-glycero-beta-D-manno-heptose 7-phosphate
Step 4 of 4: ADP-glyceromanno-heptose 6-epimerase (EC 5.1.3.20). Genes: hldD (BN8_04418, I2GMQ0)
  ADP-D-glycero-beta-D-manno-heptose = ADP-L-glycero-beta-D-manno-heptose [RHEA:17577]
